Organism: Mus musculus (translated from human by orthology)
Evidence: text mining, prediction, high-throughput screens or automatic expansion of pathway diagrams; not curated as such by hand

Text-mined or predicted regulation:
- Cdk2 (Cyclin-dependent kinase 2) acts on [this gene product] [NetworKIN; PMID 17570479]
- Mapk14 (Mitogen-activated protein kinase 14) acts on [this gene product] [NetworKIN; PMID 17570479]
- Transcription factors without a cited paper, each regulates transcription of [this gene product]: Cebpa, E2f1, E2f4, Egr1, Foxa1, Hnf4a, Stat1 [PAZAR, DoRothEA confidence D]

Target: Ubqln2
Identifier: Q9QZM0
Protein name: Ubiquilin-2